Amino acid metabolism > amino acid degradation > aromatic amino acids > aromatic-amino-acid aminotransferase
Physcomitrium patens, MapMan bin assignment (MapMan store resource 542)

Identifier: 4.6.8.1
Parent bin: Amino acid metabolism > amino acid degradation > aromatic amino acids

Genes assigned to this bin (1):
- pp3c20_8270v3.1
